Ubiquinone biosynthesis in Pseudomonas saudiphocaensis

Class: Cofactor biosynthesis. Proteins placed by automatic annotation (unreviewed entries).

Member: chorismate lyase (EC 4.1.3.40). Genes: ubiC (BN1079_02398, A0A078LYZ1)
  chorismate = 4-hydroxybenzoate + pyruvate [RHEA:16505]
Member: 4-hydroxybenzoate polyprenyltransferase (EC 2.5.1.39). Genes: ubiA (BN1079_02399, A0A078LXP3)
  all-trans-octaprenyl diphosphate + 4-hydroxybenzoate = 4-hydroxy-3-(all-trans-octaprenyl)benzoate + diphosphate [RHEA:27782]
Member: 2-methoxy-6-polyprenyl-1,4-benzoquinol methylase (EC 2.1.1.201); demethylmenaquinone methyltransferase (EC 2.1.1.163). Genes: ubiE (BN1079_02470, A0A078LRL8)
  a 2-methoxy-6-(all-trans-polyprenyl)benzene-1,4-diol + S-adenosyl-L-methionine = a 5-methoxy-2-methyl-3-(all-trans-polyprenyl)benzene-1,4-diol + S-adenosyl-L-homocysteine + H(+) [RHEA:28286]
  a 2-demethylmenaquinol + S-adenosyl-L-methionine = a menaquinol + S-adenosyl-L-homocysteine + H(+) [RHEA:42640]
Member: 4-hydroxy-3-polyprenylbenzoate decarboxylase (EC 4.1.1.98). Genes: ubiD (BN1079_02872, A0A078LZ06)
  a 4-hydroxy-3-(all-trans-polyprenyl)benzoate + H(+) = a 2-(all-trans-polyprenyl)phenol + CO2 [RHEA:41680]
Member: 3-demethylubiquinol 3-O-methyltransferase (EC 2.1.1.64); 2-polyprenyl-6-hydroxyphenol methylase (EC 2.1.1.222). Genes: ubiG_1 (BN1079_00420, A0A078LP78)
  a 3-demethylubiquinol + S-adenosyl-L-methionine = a ubiquinol + S-adenosyl-L-homocysteine + H(+) [RHEA:44380]
  a 3-(all-trans-polyprenyl)benzene-1,2-diol + S-adenosyl-L-methionine = a 2-methoxy-6-(all-trans-polyprenyl)phenol + S-adenosyl-L-homocysteine + H(+) [RHEA:31411]
Member: 3-demethoxyubiquinol 3-hydroxylase (EC 1.14.99.60). Genes: coq7 (BN1079_02966, A0A078LWJ8)
  a 5-methoxy-2-methyl-3-(all-trans-polyprenyl)benzene-1,4-diol + AH2 + O2 = a 3-demethylubiquinol + A + H2O [RHEA:50908]
Other members. Genes: ubiU (BN1079_03162, A0A078LTS7), ubiH (BN1079_02160, A0A078LU89), ubiF (BN1079_02159, A0A078LUF7), ubiB (BN1079_02472, A0A078LV49), ubiJ (BN1079_02471, A0A078LVC3), ubiK (BN1079_02815, A0A078LW50), ubiT (BN1079_03164, A0A078LX19), ubiV (BN1079_03163, A0A078LX81)
